One subsystem of AGORA2 Enterococcus faecalis ERR1204025, a genome-scale metabolic model of Enterococcus faecalis ERR1204025, version 2.01: 10 reactions and 11 genes.

reaction | equation | compartment | EC | gene rule | PMID
1,4-beta-D-Glucan glucohydrolase | cellobiose + H2O => 2 D-glucose | cytosol | 3.2.1.21 | ERR1204025.contigs.RAST.CDS.2967 or ERR1204025.contigs.RAST.CDS.1403 or ERR1204025.contigs.RAST.CDS.896 or ERR1204025.contigs.RAST.CDS.1408 | -
beta-glucosidase (methyl-alpha-D-glucoside) | H2O + alpha-Methyl-D-glucoside <=> D-glucose + methanol | cytosol | 3.2.1.21 | ERR1204025.contigs.RAST.CDS.2967 or ERR1204025.contigs.RAST.CDS.896 or ERR1204025.contigs.RAST.CDS.1408 or ERR1204025.contigs.RAST.CDS.1403 | -
beta-glucosidase | H2O + beta-Methylglucoside <=> D-glucose + methanol | cytosol | 3.2.1.21 | ERR1204025.contigs.RAST.CDS.1408 or ERR1204025.contigs.RAST.CDS.896 or ERR1204025.contigs.RAST.CDS.1403 or ERR1204025.contigs.RAST.CDS.2967 | -
Maltose phosphorylase | Maltose + phosphate <=> beta D-Glucose 1-phosphate + D-glucose | cytosol | 2.4.1.8 | ERR1204025.contigs.RAST.CDS.2177 and unknown gene | -
alpha,alpha-Trehalose:orthophosphate beta-D-glucosyltransferase | phosphate + Trehalose <=> beta D-Glucose 1-phosphate + D-glucose | cytosol | 2.4.1.64 | unknown gene and ERR1204025.contigs.RAST.CDS.2177 | -
beta-fructofuranosidase | H2O + Sucrose 6-phosphate => D-Fructose + D-Glucose 6-phosphate | cytosol | 3.2.1.26 | - | -
trehalose 6-phosphate:phosphate b-D-glucosyltransferase | phosphate + alpha,alpha-Trehalose 6-phosphate <=> D-Glucose 1-phosphate + D-Glucose 6-phosphate | cytosol | 2.4.1.216 | ERR1204025.contigs.RAST.CDS.1068 | -
Alpha-Glucosidase | H2O + Maltose => 2 D-glucose | cytosol | 3.2.1.20 | ERR1204025.contigs.RAST.CDS.2097 | -
maltose-6-phosphate hydrolase | H2O + Maltose 6-phosphate => D-Glucose 6-phosphate + D-glucose | cytosol | 3.2.1.122 | - | -
maltose O-acetyltransferase | Acetyl-CoA + Maltose <=> Acetyl-maltose + CoA | cytosol | 2.3.1.79 | ERR1204025.contigs.RAST.CDS.463 or ERR1204025.contigs.RAST.CDS.344 or ERR1204025.contigs.RAST.CDS.333 or ERR1204025.contigs.RAST.CDS.320 | -

Genes: ERR1204025.contigs.RAST.CDS.2967, ERR1204025.contigs.RAST.CDS.1403, ERR1204025.contigs.RAST.CDS.896, ERR1204025.contigs.RAST.CDS.1408, ERR1204025.contigs.RAST.CDS.2097, ERR1204025.contigs.RAST.CDS.463, ERR1204025.contigs.RAST.CDS.344, ERR1204025.contigs.RAST.CDS.333, ERR1204025.contigs.RAST.CDS.320, ERR1204025.contigs.RAST.CDS.2177, ERR1204025.contigs.RAST.CDS.1068

Subsystem: Starch and sucrose metabolism